RNA processing > organelle machinery > RNA modification > C-to-U RNA editing > PPR-type RNA editing factor activities > RNA editing factor (MEF29)
Fragaria vesca, MapMan bin assignment (PLAZA 5.0)

Identifier: 16.11.3.3.4.22
Parent bin: RNA processing > organelle machinery > RNA modification > C-to-U RNA editing > PPR-type RNA editing factor activities

Genes assigned to this bin (1):
- FvH4_1g00680
